Basal transcription factors - Paenibacillus terrae
KEGG pathway pta03022
Organism: Paenibacillus terrae (Prokaryotes > Bacteria > Bacilli > Paenibacillus)
Genes are placed on KEGG's reference pathway by orthology. The organism may not use every step.
Class: Genetic Information Processing > Transcription

[Genes]
  HPL003_24545: DNA or RNA helicase of superfamily II [K10843; EC 5.6.2.4]
  HPL003_05580: helicase protein [K10844; EC 5.6.2.3]
